Organism: Fusarium verticillioides 7600. Proteins placed by automatic annotation (unreviewed entries).

Sub-pathway: D-glucuronate from myo-inositol
Step 1 of 1: inositol oxygenase (EC 1.13.99.1). Genes: FVEG_08943 (W7MNS6)
  myo-inositol + O2 = D-glucuronate + H2O + H(+) [RHEA:23696]

Pathway: myo-inositol degradation into D-glucuronate (polyol metabolism) in Fusarium verticillioides 7600.
